# Riboflavin metabolism - Morococcus cerebrosus
KEGG pathway mcer00740
Organism: Morococcus cerebrosus (Prokaryotes > Bacteria > Betaproteobacteria > Morococcus)
Projected from a reference pathway through KEGG orthologs, so not all of it need apply to this organism.
Class: Metabolism > Metabolism of cofactors and vitamins

[Riboflavin biosynthesis, plants and bacteria, GTP => riboflavin/FMN/FAD (module M00125, partly present)]
(1) GTP => 2,5-Diamino-6-(5-phospho-D-ribosylamino)pyrimidin-4(3H)-one. GTP + 4 H2O <=> Formate + 2,5-Diamino-6-(5-phospho-D-ribosylamino)pyrimidin-4(3H)-one + 2 Orthophosphate (R00425, EC 3.5.4.25). Catalysed by GTP cyclohydrolase II: ribA (MON37_03425); 3,4-dihydroxy 2-butanone 4-phosphate synthase / GTP cyclohydrolase II: ribBA (MON37_04440).
(2) 2,5-Diamino-6-(5-phospho-D-ribosylamino)pyrimidin-4(3H)-one => 5-Amino-6-(5'-phosphoribosylamino)uracil. 2,5-Diamino-6-(5-phospho-D-ribosylamino)pyrimidin-4(3H)-one + H2O <=> 5-Amino-6-(5'-phosphoribosylamino)uracil + Ammonia (R03459, EC 3.5.4.26). Catalysed by diaminohydroxyphosphoribosylaminopyrimidine deaminase / 5-amino-6-(5-phosphoribosylamino)uracil reductase: ribD (MON37_08905).
(3) 5-Amino-6-(5'-phosphoribosylamino)uracil => 5-Amino-6-(5'-phospho-D-ribitylamino)uracil. 5-Amino-6-(5'-phospho-D-ribitylamino)uracil + NADP+ <=> 5-Amino-6-(5'-phosphoribosylamino)uracil + NADPH + H+ (R03458, EC 1.1.1.193). Catalysed by diaminohydroxyphosphoribosylaminopyrimidine deaminase / 5-amino-6-(5-phosphoribosylamino)uracil reductase: ribD.
(4) 5-Amino-6-(5'-phospho-D-ribitylamino)uracil => 5-Amino-6-(1-D-ribitylamino)uracil. Reaction R07280. No gene is listed for this step.
(5) New starting compound: D-Ribulose 5-phosphate => L-3,4-Dihydroxybutan-2-one 4-phosphate. D-Ribulose 5-phosphate <=> L-3,4-Dihydroxybutan-2-one 4-phosphate + Formate (R07281, EC 4.1.99.12). Catalysed by 3,4-dihydroxy 2-butanone 4-phosphate synthase / GTP cyclohydrolase II: ribBA.
(6) 5-Amino-6-(1-D-ribitylamino)uracil + L-3,4-Dihydroxybutan-2-one 4-phosphate => 6,7-Dimethyl-8-(D-ribityl)lumazine. 5-Amino-6-(1-D-ribitylamino)uracil + L-3,4-Dihydroxybutan-2-one 4-phosphate <=> 6,7-Dimethyl-8-(D-ribityl)lumazine + 2 H2O + Orthophosphate (R04457, EC 2.5.1.78). Catalysed by 6,7-dimethyl-8-ribityllumazine synthase: ribH (MON37_08065).
(7) 6,7-Dimethyl-8-(D-ribityl)lumazine => Riboflavin. 2 6,7-Dimethyl-8-(D-ribityl)lumazine <=> Riboflavin + 5-Amino-6-(1-D-ribitylamino)uracil (R00066, EC 2.5.1.9). Catalysed by riboflavin synthase: MON37_05140.
(8) Riboflavin => FMN. ATP + Riboflavin <=> ADP + FMN (R00549, EC 2.7.1.26). Catalysed by riboflavin kinase / FMN adenylyltransferase: ribF (MON37_09035).
(9) FMN => FAD. ATP + FMN <=> Diphosphate + FAD (R00161, EC 2.7.7.2). Catalysed by riboflavin kinase / FMN adenylyltransferase: ribF.

[Further reactions]
- FMN => Reduced FMN. Reduced FMN + NAD+ <=> FMN + NADH + H+ (R05705, EC 1.5.1.36). Catalysed by flavin reductase (NADH): hpaC (MON37_02810).
- Dimethylallyl phosphate + Reduced FMN => Prenylated FMNH2. Dimethylallyl phosphate + Reduced FMN <=> Prenylated FMNH2 + Orthophosphate (R11225, EC 2.5.1.129). Catalysed by flavin prenyltransferase: MON37_02075.
- Riboflavin => Reduced riboflavin. Reduced riboflavin + NAD+ <=> Riboflavin + NADH + H+ (R09750, EC 1.5.1.36). Catalysed by flavin reductase (NADH): hpaC.
- FAD => FADH2. FADH2 + NAD+ <=> FAD + NADH + H+ (R09748, EC 1.5.1.36). Catalysed by flavin reductase (NADH): hpaC.
- Dimethylallyl diphosphate => Dimethylallyl phosphate. Dimethylallyl diphosphate + H2O <=> Dimethylallyl phosphate + Orthophosphate (R12896, EC 3.6.1.-). Catalysed by ADP-ribose diphosphatase: MON37_07965.
